Organism: Homo sapiens
Evidence: text mining, prediction, high-throughput screens or automatic expansion of pathway diagrams; not curated as such by hand

Text-mined or predicted regulation:
KLF15 (Krueppel-like factor 15) induces transcription of [this gene product] [GEREDB; PMID 20663411]
Transcription factors without a cited paper, each regulates transcription of [this gene product]: ATF4 [ReMap, DoRothEA confidence D]; CEBPA, FOXA1, GATA3, MITF, STAT1 [PAZAR, DoRothEA confidence D]

Target: CMKLR2
Identifier: P46091
Protein name: Chemerin-like receptor 2